AGORA2 Cryocola sp 340MFSha3 1: Peptide metabolism
Organism: Cryocola sp 340MFSha3 1
18 reactions and 5 genes.

- L-alanyl-L-aspartate + Water <=> L-alanine + L-aspartate in the cytosol. Hydrolysis of L-alanyl-L-aspartate (EC 3.4.11.23), encoded by (H284_RS0102105 or H284_RS0115390 or H284_RS0118610) or H284_RS0118690 or H284_RS0101655. MetaNetX MNXR63966.
- L-alanyl-L-glutamine + Water <=> L-alanine + L-glutamine in the cytosol. Hydrolysis of L-alanyl-L-glutamine (EC 3.4.11.23), encoded by (H284_RS0118610 or H284_RS0115390 or H284_RS0102105) or H284_RS0118690 or H284_RS0101655. MetaNetX MNXR63967.
- L-alanyl-L-glutamate + Water <=> L-alanine + L-glutamate in the cytosol. Hydrolysis of L-alanyl-L-glutamate (EC 3.4.11.23), encoded by (H284_RS0102105 or H284_RS0115390 or H284_RS0118610) or H284_RS0118690 or H284_RS0101655. MetaNetX MNXR46338.
- L-alanylglycine + Water <=> L-alanine + Glycine in the cytosol. Hydrolysis of L-alanylglycine (EC 3.4.11.23), encoded by (H284_RS0102105 or H284_RS0115390 or H284_RS0118610) or H284_RS0118690 or H284_RS0101655. MetaNetX MNXR63968.
- L-alanyl-L-histidine + Water <=> L-alanine + L-histidine in the cytosol. Hydrolysis of L-alanyl-L-histidine (EC 3.4.11.23), encoded by (H284_RS0102105 or H284_RS0115390 or H284_RS0118610) or H284_RS0118690 or H284_RS0101655. MetaNetX MNXR63969.
- L-alanyl-L-leucine + Water <=> L-alanine + L-leucine in the cytosol. Hydrolysis of L-alanyl-L-leucine (EC 3.4.11.23), encoded by (H284_RS0115390 or H284_RS0118610 or H284_RS0102105) or H284_RS0118690 or H284_RS0101655. MetaNetX MNXR14387.
- L-alanyl-L-threonine + Water <=> L-alanine + L-threonine in the cytosol. Hydrolysis of L-alanyl-L-threonine (EC 3.4.11.23), encoded by (H284_RS0102105 or H284_RS0115390 or H284_RS0118610) or H284_RS0118690 or H284_RS0101655. MetaNetX MNXR80879.
- Water + L-methionyl-L-alanine <=> L-alanine + L-methionine in the cytosol. Hydrolysis of L-methionyl-L-alanine (EC 3.4.11.23), encoded by (H284_RS0102105 or H284_RS0115390 or H284_RS0118610) or H284_RS0118690 or H284_RS0101655. MetaNetX MNXR80876.
- Glycyl-L-methionine + Water <=> Glycine + L-methionine in the cytosol. Hydrolysis of Glycyl-L-methionine (EC 3.4.11.23), encoded by (H284_RS0102105 or H284_RS0115390 or H284_RS0118610) or H284_RS0118690 or H284_RS0101655. MetaNetX MNXR63965.
- Glycyl-L-asparagine + Water <=> L-asparagine + Glycine in the cytosol. Hydrolysis of Glycyl-L-asparagine (EC 3.4.11.23), encoded by (H284_RS0118610 or H284_RS0115390 or H284_RS0102105) or H284_RS0118690 or H284_RS0101655. MetaNetX MNXR63971.
- Glycyl-L-aspartate + Water <=> L-aspartate + Glycine in the cytosol. Hydrolysis of Glycyl-L-aspartate (EC 3.4.11.23), encoded by (H284_RS0118610 or H284_RS0115390 or H284_RS0102105) or H284_RS0118690 or H284_RS0101655. MetaNetX MNXR63975.
- Glycyl-L-glutamine + Water <=> L-glutamine + Glycine in the cytosol. Hydrolysis of Glycyl-L-glutamine (EC 3.4.11.23), encoded by (H284_RS0102105 or H284_RS0118610 or H284_RS0115390) or H284_RS0118690 or H284_RS0101655. MetaNetX MNXR63972.
- Glycyl-L-glutamate + Water <=> L-glutamate + Glycine in the cytosol. Hydrolysis of Glycyl-L-glutamate (EC 3.4.11.23), encoded by (H284_RS0102105 or H284_RS0118610 or H284_RS0115390) or H284_RS0118690 or H284_RS0101655. MetaNetX MNXR63973.
- Glycylleucine + Water <=> Glycine + L-leucine in the cytosol. Hydrolysis of Glycylleucine (EC 3.4.11.2), encoded by (H284_RS0102105 or H284_RS0115390 or H284_RS0118610) or H284_RS0118690 or H284_RS0101655. MetaNetX MNXR100349.
- Glycylphenylalanine + Water <=> Glycine + L-phenylalanine in the cytosol. Hydrolysis of Glycylphenylalanine (EC 3.4.11.2), encoded by (H284_RS0118610 or H284_RS0115390 or H284_RS0102105) or H284_RS0118690 or H284_RS0101655. MetaNetX MNXR100357.
- Glycylproline + Water <=> Glycine + L-proline in the cytosol. Hydrolysis of Prolylglycine (EC 3.4.13.18), encoded by (H284_RS0115390 or H284_RS0118610 or H284_RS0102105) or H284_RS0118690 or H284_RS0101655. MetaNetX MNXR100360.
- Glycyl-L-tyrosine + Water <=> Glycine + L-tyrosine in the cytosol. Hydrolysis of Glycyl-L-tyrosine (EC 3.4.11.23), encoded by (H284_RS0118610 or H284_RS0115390 or H284_RS0102105) or H284_RS0118690 or H284_RS0101655. MetaNetX MNXR29607.
- Gly-Cys + Water => L-cysteine + Glycine in the cytosol. Gly-Cys aminopeptidase, encoded by (H284_RS0115390 or H284_RS0118610 or H284_RS0102105) or H284_RS0118690 or H284_RS0101655. MetaNetX MNXR29604.

Genes: H284_RS0102105, H284_RS0115390, H284_RS0118610, H284_RS0118690, H284_RS0101655